One subsystem of EMBL GEMs Pseudohongiella spirulinae KCTC 32221, a genome-scale metabolic model of Pseudohongiella spirulinae KCTC 32221: 52 reactions and 29 genes.
The model file names no subsystems; reactions are grouped by the subsystem or pathway that their identifiers have in BiGG, VMH, KEGG or MetaCyc, so a group may be only a fragment of its pathway.

1. Acyl-CoA dehydrogenase (butanoyl-CoA), EC 1.3.99.3
   Butanoyl-CoA + FAD <-> Crotonoyl-CoA + FADH2  (cytosol)
   Genes: WP_058021023.1 or WP_058021033.1 or WP_058021034.1 or WP_058022631.1 or WP_058023376.1

2. 3-hydroxyacyl-CoA dehydratase (3-hydroxybutanoyl-CoA), EC 4.2.1.55
   (S)-3-Hydroxybutanoyl-CoA <-> Crotonoyl-CoA + H2O  (cytosol)
   Genes: WP_058021463.1 or WP_058021555.1 or WP_058022632.1 or WP_058023295.1

3. Acyl-CoA dehydrogenase (hexanoyl-CoA), EC 1.3.99.3
   FAD + Hexanoyl-CoA (n-C6:0CoA) <-> FADH2 + Trans-Hex-2-enoyl-CoA  (cytosol)
   Genes: WP_058021023.1 or WP_058021033.1 or WP_058021034.1 or WP_058022631.1 or WP_058023376.1

4. 3-hydroxyacyl-CoA dehydratase (3-hydroxyhexanoyl-CoA), EC 4.2.1.74
   (S)-3-Hydroxyhexanoyl-CoA <-> H2O + Trans-Hex-2-enoyl-CoA  (cytosol)
   Genes: WP_058021463.1 or WP_058021555.1 or WP_058022632.1 or WP_058023295.1

5. Acyl-CoA dehydrogenase (octanoyl-CoA), EC 1.3.99.3
   FAD + Octanoyl-CoA (n-C8:0CoA) <-> FADH2 + Trans-Oct-2-enoyl-CoA  (cytosol)
   Genes: WP_058021023.1 or WP_058021033.1 or WP_058021034.1 or WP_058022631.1 or WP_058023376.1

6. 3-hydroxyacyl-CoA dehydratase (3-hydroxyoctanoyl-CoA), EC 4.2.1.74
   (S)-3-Hydroxyoctanoyl-CoA <-> H2O + Trans-Oct-2-enoyl-CoA  (cytosol)
   Genes: WP_058021463.1 or WP_058021555.1 or WP_058022632.1 or WP_058023295.1

7. Acyl-CoA dehydrogenase (dodecanoyl-CoA), EC 1.3.99.3
   Dodecanoyl-CoA (n-C12:0CoA) + FAD -> Trans-Dodec-2-enoyl-CoA + FADH2  (cytosol)
   Genes: WP_058021023.1 or WP_058021033.1 or WP_058021034.1 or WP_058022631.1 or WP_058023376.1

8. 3-hydroxyacyl-CoA dehydratase (3-hydroxydodecanoyl-CoA), EC 4.2.1.74
   (S)-3-Hydroxydodecanoyl-CoA <-> Trans-Dodec-2-enoyl-CoA + H2O  (cytosol)
   Genes: WP_058021463.1 or WP_058021555.1 or WP_058022632.1 or WP_058023295.1

9. Acyl-CoA dehydrogenase (tetradecanoyl-CoA), EC 1.3.99.3
   FAD + Tetradecanoyl-CoA (n-C14:0CoA) <-> FADH2 + Trans-Tetradec-2-enoyl-CoA  (cytosol)
   Genes: WP_058021023.1 or WP_058021033.1 or WP_058021034.1 or WP_058022631.1 or WP_058023376.1

10. 3-cis-2-trans-enoyl-CoA isomerase, EC 5.3.3.8
   Tetradecenoyl-CoA (n-C14:1CoA) <-> Trans-Tetradec-2-enoyl-CoA  (cytosol)
   Genes: WP_058020497.1 or WP_058021463.1 or WP_058021555.1 or WP_058022632.1 or WP_058023295.1

11. 3-hydroxyacyl-CoA dehydratase (3-hydroxytetradecanoyl-CoA), EC 4.2.1.74
   (S)-3-Hydroxytetradecanoyl-CoA <-> H2O + Trans-Tetradec-2-enoyl-CoA  (cytosol)
   Genes: WP_058021463.1 or WP_058021555.1 or WP_058022632.1 or WP_058023295.1

12. Acyl-CoA dehydrogenase (octadecanoyl-CoA)
   FAD + Stearoyl-CoA (n-C18:0CoA) <-> FADH2 + Trans-Octadec-2-enoyl-CoA  (cytosol)
   Genes: WP_058021023.1 or WP_058021033.1 or WP_058021034.1 or WP_058022631.1 or WP_058023376.1

13. 3-cis-2-trans-enoyl-CoA isomerase, EC 5.3.3.8
   Octadecenoyl-CoA (n-C18:1CoA) <-> Trans-Octadec-2-enoyl-CoA  (cytosol)
   Genes: WP_058020497.1 or WP_058021463.1 or WP_058021555.1 or WP_058022632.1 or WP_058023295.1

14. 3-hydroxyacyl-CoA dehydratase (3-hydroxyoctadecanoyl-CoA), EC 4.2.1.134
   (S)-3-Hydroxyoctadecanoyl-CoA <-> H2O + Trans-Octadec-2-enoyl-CoA  (cytosol)
   Genes: WP_058021463.1 or WP_058021555.1 or WP_058022632.1 or WP_058023295.1

15. 3-cis-2-trans-enoyl-CoA isomerase, EC 5.3.3.8
   Hexadecenoyl-CoA (n-C16:1CoA) <-> Trans-Hexadec-2-enoyl-CoA  (cytosol)
   Genes: WP_058020497.1 or WP_058021463.1 or WP_058021555.1 or WP_058022632.1 or WP_058023295.1

16. Acyl-CoA dehydrogenase (hexadecanoyl-CoA), EC 1.3.99.3
   FAD + Palmitoyl-CoA (n-C16:0CoA) <-> FADH2 + Trans-Hexadec-2-enoyl-CoA  (cytosol)
   Genes: WP_058021023.1 or WP_058021033.1 or WP_058021034.1 or WP_058022631.1 or WP_058023376.1

17. 3-hydroxyacyl-CoA dehydratase (3-hydroxyhexadecanoyl-CoA), EC 4.2.1.74
   (S)-3-Hydroxyhexadecanoyl-CoA <-> H2O + Trans-Hexadec-2-enoyl-CoA  (cytosol)
   Genes: WP_058021463.1 or WP_058021555.1 or WP_058022632.1 or WP_058023295.1

18. Acetyl-CoA C-acetyltransferase, EC 2.3.1.9
   2 Acetyl-CoA <-> Acetoacetyl-CoA + CoA  (cytosol)
   Genes: WP_058021051.1 or WP_058021717.1 or WP_058022432.1 or WP_058022633.1 or WP_058022818.1

19. 3-hydroxyacyl-CoA dehydrogenase (acetoacetyl-CoA), EC 1.1.1.35
   Acetoacetyl-CoA + H+ + NADH <-> (S)-3-Hydroxybutanoyl-CoA + NAD+  (cytosol)
   Genes: WP_058021411.1 or WP_058021555.1 or WP_058022632.1

20. 3-hydroxyacyl-CoA dehydrogenase (acetoacetyl-CoA), EC 1.1.1.35
   (S)-3-Hydroxybutanoyl-CoA + NAD+ -> Acetoacetyl-CoA + H+ + NADH  (cytosol)
   Genes: WP_058020497.1 or WP_058021500.1 or WP_058021555.1 or WP_058022632.1

21. 3-ketoacyl-CoA thiolase, EC 2.3.1.9
   Acetoacetyl-CoA + CoA -> 2 Acetyl-CoA  (cytosol)
   Genes: WP_058021069.1 or WP_058021717.1 or WP_058022633.1

22. Acetyl-CoA C-acyltransferase (butanoyl-CoA) (r), EC 2.3.1.9
   Acetyl-CoA + Butanoyl-CoA <-> 3-Oxohexanoyl-CoA + CoA  (cytosol)
   Genes: WP_058021717.1 or WP_058022633.1

23. 3-hydroxyacyl-CoA dehydrogenase (3-oxohexanoyl-CoA), EC 1.1.1.35
   3-Oxohexanoyl-CoA + H+ + NADH <-> (S)-3-Hydroxyhexanoyl-CoA + NAD+  (cytosol)
   Genes: WP_058021411.1 or WP_058021555.1 or WP_058022632.1

24. 3-hydroxyacyl-CoA dehydrogenase (3-oxohexanoyl-CoA), EC 1.1.1.35
   (S)-3-Hydroxyhexanoyl-CoA + NAD+ -> 3-Oxohexanoyl-CoA + H+ + NADH  (cytosol)
   Genes: WP_058020497.1 or WP_058021500.1 or WP_058021555.1 or WP_058022632.1

25. Acetyl-CoA C-acyltransferase (hexanoyl-CoA) (r), EC 2.3.1.9
   Acetyl-CoA + Hexanoyl-CoA (n-C6:0CoA) <-> 3-Oxooctanoyl-CoA + CoA  (cytosol)
   Genes: WP_058021717.1 or WP_058022633.1

26. 3-hydroxyacyl-CoA dehydrogenase (3-oxooctanoyl-CoA), EC 1.1.1.35
   3-Oxooctanoyl-CoA + H+ + NADH <-> (S)-3-Hydroxyoctanoyl-CoA + NAD+  (cytosol)
   Genes: WP_058021411.1 or WP_058021555.1 or WP_058022632.1

27. 3-hydroxyacyl-CoA dehydrogenase (3-oxooctanoyl-CoA), EC 1.1.1.35
   (S)-3-Hydroxyoctanoyl-CoA + NAD+ -> 3-Oxooctanoyl-CoA + H+ + NADH  (cytosol)
   Genes: WP_058020497.1 or WP_058021500.1 or WP_058021555.1 or WP_058022632.1

28. Acetyl-CoA C-acyltransferase (octanoyl-CoA) (r), EC 2.3.1.9
   Acetyl-CoA + Octanoyl-CoA (n-C8:0CoA) <-> 3-Oxodecanoyl-CoA + CoA  (cytosol)
   Genes: WP_058021717.1 or WP_058022633.1

29. 3-hydroxyacyl-CoA dehydrogenase (3-oxodecanoyl-CoA), EC 1.1.1.35
   3-Oxodecanoyl-CoA + H+ + NADH <-> (S)-3-Hydroxydecanoyl-CoA + NAD+  (cytosol)
   Genes: WP_058021411.1 or WP_058021555.1 or WP_058022632.1

30. 3-hydroxyacyl-CoA dehydratase (3-hydroxydecanoyl-CoA), EC 4.2.1.74
   (S)-3-Hydroxydecanoyl-CoA <-> Trans-Dec-2-enoyl-CoA + H2O  (cytosol)
   Genes: WP_058021463.1 or WP_058021555.1 or WP_058022632.1 or WP_058023295.1

31. Acyl-CoA dehydrogenase (decanoyl-CoA), EC 1.3.99.3
   Decanoyl-CoA (n-C10:0CoA) + FAD <-> Trans-Dec-2-enoyl-CoA + FADH2  (cytosol)
   Genes: WP_058021023.1 or WP_058021033.1 or WP_058021034.1 or WP_058022631.1 or WP_058023376.1

32. 3-hydroxyacyl-CoA dehydrogenase (3-oxodecanoyl-CoA), EC 1.1.1.35
   (S)-3-Hydroxydecanoyl-CoA + NAD+ -> 3-Oxodecanoyl-CoA + H+ + NADH  (cytosol)
   Genes: WP_058020497.1 or WP_058021500.1 or WP_058021555.1 or WP_058022632.1

33. Acetyl-CoA C-acyltransferase (dodecanoyl-CoA) (r), EC 2.3.1.9
   Acetyl-CoA + Dodecanoyl-CoA (n-C12:0CoA) <-> 3-Oxotetradecanoyl-CoA + CoA  (cytosol)
   Genes: WP_058021717.1 or WP_058022633.1

34. 3-hydroxyacyl-CoA dehydrogenase (3-oxotetradecanoyl-CoA), EC 1.1.1.35
   3-Oxotetradecanoyl-CoA + H+ + NADH <-> (S)-3-Hydroxytetradecanoyl-CoA + NAD+  (cytosol)
   Genes: WP_058021411.1 or WP_058021555.1 or WP_058022632.1

35. 3-hydroxyacyl-CoA dehydrogenase (3-oxotetradecanoyl-CoA), EC 1.1.1.35
   (S)-3-Hydroxytetradecanoyl-CoA + NAD+ -> 3-Oxotetradecanoyl-CoA + H+ + NADH  (cytosol)
   Genes: WP_058020497.1 or WP_058021500.1 or WP_058021555.1 or WP_058022632.1

36. Acetyl-CoA C-acyltransferase (tetradecanoyl-CoA) (r), EC 2.3.1.9
   Acetyl-CoA + Tetradecanoyl-CoA (n-C14:0CoA) <-> 3-Oxohexadecanoyl-CoA + CoA  (cytosol)
   Genes: WP_058021717.1 or WP_058022633.1

37. 3-hydroxyacyl-CoA dehydrogenase (3-oxohexadecanoyl-CoA), EC 1.1.1.35
   3-Oxohexadecanoyl-CoA + H+ + NADH <-> (S)-3-Hydroxyhexadecanoyl-CoA + NAD+  (cytosol)
   Genes: WP_058021411.1 or WP_058021555.1 or WP_058022632.1

38. 3-hydroxyacyl-CoA dehydrogenase (3-oxohexadecanoyl-CoA), EC 1.1.1.35
   (S)-3-Hydroxyhexadecanoyl-CoA + NAD+ -> 3-Oxohexadecanoyl-CoA + H+ + NADH  (cytosol)
   Genes: WP_058020497.1 or WP_058021500.1 or WP_058021555.1 or WP_058022632.1

39. Acetyl-CoA acyltransferase (hexadecanoyl-CoA), (r)
   3-Oxooctadecanoyl-CoA + CoA <-> Acetyl-CoA + Palmitoyl-CoA (n-C16:0CoA)  (cytosol)
   Genes: WP_058021717.1 or WP_058022633.1

40. Acetyl-CoA carboxylase, EC 6.4.1.2
   Acetyl-CoA + ATP + Bicarbonate -> ADP + H+ + Malonyl-CoA + Phosphate  (cytosol)
   Genes: WP_058020687.1 and WP_058020688.1 and WP_058021535.1 and WP_058021928.1

41. Malonyl-CoA-ACP transacylase, EC 2.3.1.86
   Acyl carrier protein + Malonyl-CoA <-> CoA + Malonyl-[acyl-carrier protein]  (cytosol)
   Genes: WP_058021630.1 or (WP_058021630.1 and WP_058021632.1)

42. Fatty acid biosynthesis (n-C14:0)
   Acetoacetyl-ACP + 17 H+ + 5 Malonyl-[acyl-carrier protein] + 12 NADPH -> 5 Acyl carrier protein + 5 CO2 + 6 H2O + Myristoyl-ACP (n-C14:0ACP) + 12 NADP+  (cytosol)

43. Acetyl-CoA ACP transacylase, EC 2.3.1.86
   Acyl carrier protein + Acetyl-CoA <-> Acetyl-ACP + CoA  (cytosol)
   Genes: WP_058020691.1 or WP_058021487.1 or WP_058022285.1 or (WP_058021487.1 and WP_058021632.1)

44. Beta-ketoacyl-ACP synthase, EC 2.3.1.86
   Acetyl-ACP + H+ + Malonyl-[acyl-carrier protein] -> Acyl carrier protein + Acetoacetyl-ACP + CO2  (cytosol)
   Genes: WP_058020691.1 or WP_058021487.1 or WP_058022285.1 or WP_082628218.1

45. Beta-ketoacyl-ACP synthase (2), EC 2.3.1.180
   Acetyl-CoA + H+ + Malonyl-[acyl-carrier protein] -> Acetoacetyl-ACP + CO2 + CoA  (cytosol)
   Genes: WP_058021487.1 or WP_058022285.1

46. 3-hydroxy-myristoyl-ACP synthesis
   Dodecanoyl-ACP (n-C12:0ACP) + 2 H+ + Malonyl-[acyl-carrier protein] + NADPH -> (R)-3-Hydroxytetradecanoyl-[acyl-carrier protein] + Acyl carrier protein + CO2 + NADP+  (cytosol)
   Genes: WP_058021631.1 and WP_082628218.1

47. Malonyl-ACP decarboxylase, EC 4.1.1.87
   H+ + Malonyl-[acyl-carrier protein] -> Acetyl-ACP + CO2  (cytosol)
   Genes: WP_058020691.1 or WP_058021487.1 or WP_058022285.1

48. Acetyl-CoA C-acyltransferase (decanoyl-CoA) (r), EC 2.3.1.9
   3-Oxododecanoyl-CoA + CoA -> Acetyl-CoA + Decanoyl-CoA (n-C10:0CoA)  (cytosol)
   Genes: WP_058021717.1 or WP_058022633.1

49. 3-hydroxyacyl-CoA dehydrogenase (3-oxododecanoyl-CoA), EC 1.1.1.35
   3-Oxododecanoyl-CoA + H+ + NADH <-> (S)-3-Hydroxydodecanoyl-CoA + NAD+  (cytosol)
   Genes: WP_058021411.1 or WP_058021555.1 or WP_058022632.1

50. 3-hydroxyacyl-CoA dehydrogenase (3-oxododecanoyl-CoA), EC 1.1.1.35
   (S)-3-Hydroxydodecanoyl-CoA + NAD+ -> 3-Oxododecanoyl-CoA + H+ + NADH  (cytosol)
   Genes: WP_058020497.1 or WP_058021500.1 or WP_058021555.1 or WP_058022632.1

51. 3-hydroxyacyl-CoA dehydrogenase (3-oxooctadecanoyl-CoA), peroxisomal, EC 1.1.1.35
   3-Oxooctadecanoyl-CoA + H+ + NADH <-> (S)-3-Hydroxyoctadecanoyl-CoA + NAD+  (cytosol)
   Genes: WP_058021411.1 or WP_058021555.1 or WP_058022632.1

52. 3-hydroxyacyl-CoA dehydrogenase (3-oxooctadecanoyl-CoA), EC 1.1.1.35
   (S)-3-Hydroxyoctadecanoyl-CoA + NAD+ -> 3-Oxooctadecanoyl-CoA + H+ + NADH  (cytosol)
   Genes: WP_058020497.1 or WP_058021555.1 or WP_058022632.1

Genes: WP_058021051.1, WP_058021717.1, WP_058022432.1, WP_058022633.1, WP_058022818.1, WP_058020687.1, WP_058020688.1, WP_058021535.1, WP_058021928.1, WP_058021023.1, WP_058021033.1, WP_058021034.1, WP_058022631.1, WP_058023376.1, WP_058020691.1, WP_058021487.1, WP_058022285.1, WP_058021632.1, WP_058020497.1, WP_058021463.1, WP_058021555.1, WP_058022632.1, WP_058023295.1, WP_058021411.1, WP_058021500.1, WP_082628218.1, WP_058021631.1, WP_058021069.1, WP_058021630.1

Subsystem: Membrane Lipid Metabolism